Pathway: Carbon fixation in photosynthetic organisms - Halorubrum ruber
KEGG pathway hss00710
Organism: Halorubrum ruber (Prokaryotes > Archaea > Methanobacteriota > Halorubrum)
Genes are placed on KEGG's reference pathway by orthology. The organism may not use every step.
Class: Metabolism > Energy metabolism

CAM (Crassulacean acid metabolism), dark (module M00168, complete in this genome):
1) Phosphoenolpyruvate + CO2 => Oxaloacetate. Orthophosphate + Oxaloacetate <=> H2O + Phosphoenolpyruvate + CO2 (R00345, EC 4.1.1.31). Catalysed by phosphoenolpyruvate carboxylase: ppc (J7656_03420).
2) Oxaloacetate => (S)-Malate. (S)-Malate + NAD+ <=> Oxaloacetate + NADH + H+ (R00342, EC 1.1.1.37). Catalysed by malate dehydrogenase: J7656_01570.

Further reactions:
  3-Phospho-D-glycerate => 3-Phospho-D-glyceroyl phosphate. ATP + 3-Phospho-D-glycerate <=> ADP + 3-Phospho-D-glyceroyl phosphate (R01512, EC 2.7.2.3). Catalysed by phosphoglycerate kinase: J7656_03130.
  3-Phospho-D-glyceroyl phosphate => D-Glyceraldehyde 3-phosphate. D-Glyceraldehyde 3-phosphate + Orthophosphate + NAD+ <=> 3-Phospho-D-glyceroyl phosphate + NADH + H+ (R01061, EC 1.2.1.12, 1.2.1.59). Catalysed by glyceraldehyde 3-phosphate dehydrogenase (phosphorylating): gap (J7656_03125); glyceraldehyde-3-phosphate dehydrogenase (NAD(P)+) (phosphorylating): J7656_06735.
  3-Phospho-D-glyceroyl phosphate => D-Glyceraldehyde 3-phosphate. D-Glyceraldehyde 3-phosphate + Orthophosphate + NADP+ <=> 3-Phospho-D-glyceroyl phosphate + NADPH + H+ (R01063, EC 1.2.1.59). Catalysed by glyceraldehyde-3-phosphate dehydrogenase (NAD(P)+) (phosphorylating): J7656_06735.
  D-Glyceraldehyde 3-phosphate <=> Glycerone phosphate (R01015, EC 5.3.1.1). Catalysed by triosephosphate isomerase (TIM): tpiA (J7656_12140).
  D-Glyceraldehyde 3-phosphate + Glycerone phosphate => D-Fructose 1,6-bisphosphate. D-Fructose 1,6-bisphosphate <=> Glycerone phosphate + D-Glyceraldehyde 3-phosphate (R01068, EC 4.1.2.13). Catalysed by fructose-bisphosphate aldolase, class I: J7656_02850.
  D-Fructose 1,6-bisphosphate => D-Fructose 6-phosphate. D-Fructose 1,6-bisphosphate + H2O <=> D-Fructose 6-phosphate + Orthophosphate (R00762, EC 3.1.3.11). Catalysed by fructose-1,6-bisphosphatase I: J7656_02855.
  D-Erythrose 4-phosphate + Glycerone phosphate => Sedoheptulose 1,7-bisphosphate. Sedoheptulose 1,7-bisphosphate <=> Glycerone phosphate + D-Erythrose 4-phosphate (R01829, EC 4.1.2.13). Catalysed by fructose-bisphosphate aldolase, class I: J7656_02850.
  D-Ribose 5-phosphate <=> D-Ribulose 5-phosphate (R01056, EC 5.3.1.6). Catalysed by ribose 5-phosphate isomerase A: rpiA (J7656_01895).
  (S)-Malate <=> Pyruvate + CO2. (S)-Malate + NADP+ <=> Pyruvate + CO2 + NADPH + H+ (R00216, EC 1.1.1.40). Catalysed by malate dehydrogenase (oxaloacetate-decarboxylating)(NADP+): J7656_07500.

Modules complete in this genome:
  CAM (Crassulacean acid metabolism), dark (M00168)
